Organism: Aegilops tauschii subsp. strangulata. Proteins placed by automatic annotation (unreviewed entries).

Other members. Genes: AET6Gv20413900 (A0A453NL89), AET7Gv20653500 (A0A453RP97)

Pathway: biotin biosynthesis (cofactor biosynthesis) in Aegilops tauschii subsp. strangulata.
